Organism: Brassica oleracea
Source: PlantRegMap
Method: promoter motif matches that lie in conserved elements or pass the FunTFBS conservation filter

Targets with a functional binding site (FunTFBS) (171):
LOC106309754, LOC106303549, LOC106344907, TRNAI-AAU, LOC106339207, LOC106333109, LOC106319687, LOC106311504, LOC106294828, LOC106299855, LOC106315295, LOC106310688, LOC106312127, LOC106335442, LOC106335000, LOC106318688, LOC106312257, LOC106299525, LOC106316953, LOC106324641, LOC106311088, LOC106311417, LOC106340912, LOC106302668, LOC106306093,
LOC106300662, LOC106345041, LOC106300093, LOC106304467, LOC106293323, LOC106306642, LOC106319771, LOC106342828, LOC106311211, LOC106297682, LOC106296398, LOC106322817, LOC106297337, LOC106311215, LOC106338258, LOC106324849, LOC106307202, LOC106304595, LOC106299023, LOC106295143, LOC106322866, LOC106328060, LOC106299005, LOC106331110, LOC106320633,
LOC106307692, LOC106305772, LOC106324631, LOC106325719, LOC106319249, LOC106332744, LOC106300735, LOC106344518, LOC106335739, LOC106307951, LOC106311293, LOC106311298, LOC106294523, LOC106296228, LOC106326664, LOC106326839, LOC106326067, LOC106301141, LOC106330699, LOC106303466, LOC106318197, LOC106325481, LOC106304368, LOC106295422, LOC106330247,
LOC106309201, LOC106340344, LOC106311093, LOC106295747, LOC106307278, LOC106312235, LOC106311841, LOC106305568, LOC106294134, LOC106307678, LOC106324827, LOC106299568, LOC106313789, LOC106337247, LOC106317774, LOC106321246, LOC106322887, LOC106296858, LOC106343682, LOC106337980, LOC106316109, LOC106336163, LOC106339499, LOC106294623, LOC106335991,
LOC106325262, LOC106309558, LOC106295776, LOC106309191, LOC106309246, LOC106329329, LOC106306651, LOC106340444, LOC106343151, LOC106343879, LOC106322991, LOC106340113, LOC106308911, LOC106339699, LOC106337517, LOC106319466, LOC106294324, LOC106336718, LOC106308258, LOC106322437, LOC106292733, LOC106322669, LOC106331685, LOC106317484, LOC106336730,
LOC106303911, LOC106322681, LOC106310942, LOC106295788, LOC106340708, LOC106342884, LOC106343511, LOC106294525, LOC106306050, LOC106343129, LOC106343249, LOC106294062, LOC106307330, LOC106343622, LOC106292695, LOC106327157, LOC106309737, LOC106311816, LOC106304553, LOC106312999, LOC106304745, LOC106325688, LOC106310029, LOC106337539, LOC106321346,
LOC106312020, LOC106307048, LOC106293614, LOC106320138, LOC106314080, LOC106309990, LOC106335851, LOC106318358, LOC106307439, LOC106310799, LOC106309396, LOC106303484, LOC106295007, LOC106305465, LOC106336909, LOC106298358, LOC106303036, LOC106296347, LOC106344869, LOC106322653, LOC106309038

Targets with a motif in a conserved element (762):
LOC106302200, LOC106328725, LOC106312841, LOC106307040, LOC106341042, LOC106340575, LOC106312956, LOC106340043, LOC106335823, LOC106316812, LOC106322888, LOC106304728, LOC106308565, LOC106303193, LOC106335593, LOC106311937, LOC106297085, LOC106309242, LOC106329936, LOC106322778, LOC106327070, LOC106335369, LOC106327714, LOC106307101, LOC106295621,
LOC106311748, LOC106340902, LOC106306571, LOC106306577, LOC106336008, LOC106328016, LOC106325853, LOC106299457, LOC106335250, LOC106335534, LOC106294100, LOC106311148, LOC106317827, LOC106300300, LOC106344175, LOC106317125, LOC106337550, LOC106310555, LOC106334939, LOC106292632, LOC106323370, ccmFC, LOC106320234, LOC106318441, LOC106303940,
LOC106306535, LOC106340205, LOC106325049, LOC106299073, LOC106313038, LOC106319838, LOC106303846, LOC106302121, LOC106328184, LOC106295669, LOC106341305, LOC106313574, TRNAS-CGA, LOC106322812, LOC106294670, LOC106311022, LOC106319404, LOC106335762, LOC106310400, LOC106322484, LOC106309498, LOC106299523, LOC106310042, LOC106339449, LOC106310355,
LOC106302298, LOC106306850, LOC106316420, LOC106292553, LOC106311076, LOC106340989, LOC106323777, LOC106322789, LOC106293172, LOC106339030, LOC106332163, LOC106342847, LOC106327148, LOC106300235, LOC106334502, LOC106307325, LOC106312519, LOC106337256, LOC106300281, LOC106312078, LOC106335392, nad3, LOC106323810, TRNAW-CCA, LOC106330680,
LOC106300516, LOC106326647, LOC106322532, LOC106294111, TRNAT-UGU, LOC106318211, LOC106317984, LOC106311070, cox1, LOC106309674, LOC106316618, LOC106293860, LOC106331753, LOC106305992, LOC106316281, LOC106297490, LOC106295544, LOC106315627, LOC106331978, LOC106298330, LOC106339457, LOC106299947, LOC106306754, LOC106311787, LOC106305500,
LOC106295473, LOC106336173, LOC106327389, LOC106293536, LOC106303604, LOC106342617, LOC106317883, TRNAC-GCA, LOC106309545, LOC106329213, LOC106311672, LOC106306270, LOC106313137, LOC106293704, LOC106327127, LOC106312353, LOC106304217, LOC106335983, LOC106341321, LOC106331808, LOC106319264, LOC106339296, LOC106335730, LOC106324264, LOC106299821,
LOC106312488, LOC106332803, LOC106318893, LOC106344292, LOC106307298, LOC106294426, LOC106300653, LOC106322680, LOC106299598, LOC106329659, LOC106332959, LOC106343172, LOC106333711, LOC106316388, LOC106334353, LOC106335533, LOC106328241, LOC106336991, LOC106326452, LOC106333517, LOC106305229, LOC106325291, LOC106327614, LOC106340603, LOC106326654,
LOC106302779, LOC106327329, LOC106334131, LOC106323920, LOC106305336, LOC106319346, LOC106320874, LOC106334597, LOC106336854, LOC106321351, LOC106327122, LOC106331697, LOC106331472, LOC106328424, LOC106312418, rrn26, LOC106294365, LOC106331480, LOC106311898, LOC106312316, LOC106306703, LOC106305888, LOC106309702, LOC106301666, LOC106303627,
LOC106295434, LOC106332228, LOC106333234, LOC106337395, LOC106319088, LOC106340229, LOC106305785, LOC106310920, LOC106343460, LOC106333314, LOC106335834, LOC106333619, LOC106320311, LOC106305218, LOC106333560, LOC106327794, LOC106330611, LOC106340395, LOC106295402, orf105, LOC106297783, LOC106318787, LOC106294993, LOC106306073, LOC106339701,
LOC106298343, LOC106308677, LOC106300646, LOC106298277, LOC106299191, LOC106320180, LOC106341902, LOC106294465, LOC106298765, LOC106340892, LOC106295371, LOC106327646, LOC106311767, LOC106334590, LOC106325752, LOC106299498, LOC106326948, LOC106330810, LOC106303984, LOC106294742, LOC106306963, LOC106340217, LOC106292825, LOC106335018, LOC106292792,
LOC106332104, LOC106327542, LOC106314995, LOC106327262, LOC106317178, LOC106316233, LOC106328102, LOC106295410, LOC106322573, LOC106332429, LOC106315456, LOC106331139, LOC106332492, LOC106313080, LOC106320976, LOC106292738, LOC106328334, LOC106317351, LOC106327082, LOC106294404, LOC106326065, LOC106339982, LOC106299251, LOC106317312, LOC106322446,
LOC106306221, LOC106341443, LOC106306377, LOC106318717, LOC106327670, LOC106296412, LOC106317253, LOC106316925, LOC106318006, LOC106294063, LOC106331483, LOC106297902, LOC106332374, LOC106332161, LOC106320082, LOC106315368, LOC106326019, LOC106330828, LOC106328891, LOC106316880, LOC106311315, LOC106308276, LOC106343724, LOC106340516, LOC106332377,
LOC106327221, LOC106294917, LOC106334600, LOC106297972, LOC106306274, LOC106296851, LOC106310551, LOC106297522, LOC106344158, LOC106326088, LOC106295592, LOC106312292, LOC106324802, orf115b, LOC106342480, LOC106319081, LOC106296038, LOC106343647, LOC106331915, LOC106329570, LOC106307823, LOC106303498, LOC106343156, LOC106299844, LOC106342764,
LOC106310110, LOC106321546, LOC106310257, LOC106304117, LOC106313454, LOC106335316, LOC106296843, TRNAS-GGA, LOC106330001, LOC106340200, LOC106334289, LOC106335578, LOC106315509, LOC106318448, LOC106312433, rps12, LOC106305469, LOC106312421, LOC106328589, LOC106310524, LOC106311410, LOC106340549, LOC106333383, LOC106339705, LOC106323466,
LOC106309665, LOC106313469, LOC106323076, LOC106306296, LOC106300297, LOC106330788, LOC106297658, LOC106305900, LOC106311347, LOC106337048, LOC106313806, LOC106334331, LOC106312836, LOC106338087, LOC106339608, LOC106303777, LOC106296126, LOC106339678, LOC106340154, LOC106326747, LOC106339722, LOC106331798, LOC106339834, LOC106309227, LOC106318373,
LOC106330535, LOC106317301, LOC106310948, LOC106293445, LOC106337303, LOC106312600, LOC106312568, LOC106292649, trnS, LOC106306378, LOC106327383, cox3, LOC106299599, LOC106328277, LOC106334324, LOC106325171, LOC106307000, LOC106300949, LOC106335404, LOC106334795, LOC106323204, LOC106308236, LOC106344572, LOC106339703, LOC106312017,
LOC106322839, LOC106300126, LOC106311412, LOC106312381, LOC106301409, LOC106334042, LOC106333027, LOC106333660, LOC106328940, LOC106342326, LOC106309810, LOC106293338, LOC106328121, LOC106319683, LOC106329462, LOC106320363, LOC106295858, LOC106295503, LOC106305950, LOC106310771, LOC106296068, LOC106310138, LOC106325198, LOC106317059, LOC106307160,
LOC106308137, LOC106308262, LOC106303700, LOC106313934, LOC106337767, LOC106327574, LOC106331127, LOC106339322, LOC106318256, LOC106301204, LOC106311460, LOC106308669, LOC106332848, LOC106322945, LOC106295093, LOC106292211, LOC106313212, LOC106328605, LOC106296303, LOC106305832, LOC106305802, LOC106299952, LOC106308746, LOC106293454, LOC106298286,
LOC106327007, atp8, LOC106296538, LOC106317861, LOC106324446, LOC106309330, LOC106320963, LOC106301250, LOC106311325, LOC106313788, LOC106318683, LOC106344024, LOC106340337, LOC106311049, LOC106318866, LOC106334844, LOC106313780, LOC106296122, LOC106310750, LOC106306690, LOC106310116, LOC106299883, LOC106318820, LOC106296813, LOC106343620,
LOC106311988, LOC106309606, LOC106309608, LOC106331721, LOC106309712, LOC106333732, LOC106297024, LOC106337966, LOC106306322, LOC106292178, LOC106313188, LOC106336019, LOC106299489, LOC106326105, LOC106307295, LOC106307933, LOC106296621, LOC106343416, LOC106311982, LOC106314189, LOC106337362, LOC106335501, LOC106311761, LOC106319014, LOC106317463,
LOC106335019, LOC106292566, LOC106312182, LOC106293995, LOC106298391, LOC106317202, LOC106324902, orf146, LOC106333323, LOC106316036, LOC106320536, LOC106305585, LOC106340220, LOC106319690, LOC106304202, trnC, LOC106300206, LOC106328524, TRNAN-GUU, LOC106301178, LOC106342916, LOC106336135, LOC106301279, LOC106301919, LOC106310083,
LOC106310418, LOC106343733, LOC106341016, LOC106318513, LOC106320332, LOC106309700, LOC106337117, LOC106298254, LOC106307938, LOC106314016, LOC106309676, LOC106325000, LOC106333452, orf311, LOC106324530, LOC106336838, LOC106324726, LOC106307807, LOC106341575, LOC106306008, LOC106312624, LOC106333786, LOC106337244, LOC106306885, LOC106302221,
LOC106301051, LOC106326149, LOC106299796, LOC106332192, LOC106313721, LOC106323035, LOC106300993, LOC106313360, LOC106315847, LOC106298930, LOC106322752, LOC106311815, LOC106325279, LOC106315344, LOC106306490, LOC106306532, LOC106293163, LOC106298950, LOC106318578, LOC106327867, LOC106339683, LOC106295728, LOC106310854, LOC106303603, LOC106299123,
LOC106300556, LOC106298526, LOC106294049, LOC106333193, LOC106299612, TRNAQ-CUG, LOC106330405, LOC106304252, LOC106328365, LOC106306462, LOC106333331, LOC106327412, LOC106311827, LOC106344094, LOC106325374, LOC106312397, LOC106306094, LOC106313864, LOC106318733, LOC106325525, LOC106327584, LOC106327430, LOC106335349, TRNAP-AGG, LOC106314603,
LOC106333740, LOC106336137, LOC106312566, LOC106343819, LOC106301488, LOC106313958, LOC106296552, LOC106296198, LOC106303794, TRNAH-GUG, LOC106295796, LOC106332307, LOC106293072, LOC106333064, LOC106322706, LOC106325382, LOC106312731, LOC106342148, LOC106318985, LOC106336240, LOC106333983, LOC106325243, LOC106311416, LOC106342349, LOC106335709,
LOC106333061, LOC106333184, LOC106297802, LOC106328766, LOC106308422, LOC106328833, LOC106312221, LOC106320938, LOC106334297, LOC106292302, LOC106319216, LOC106313311, LOC106295755, LOC106328567, LOC106335430, LOC106333373, LOC106318399, LOC106316867, LOC106295095, LOC106339720, LOC106326655, LOC106303758, LOC106314393, LOC106302153, LOC106311721,
LOC106295586, LOC106296583, LOC106296647, LOC106336494, LOC106312090, LOC106337965, LOC106333929, LOC106314392, LOC106326765, LOC106292313, LOC106300799, LOC106333999, LOC106293487, LOC106300014, LOC106317616, orf147, LOC106306513, LOC106334332, LOC106311489, LOC106323859, LOC106332329, LOC106295447, LOC106295269, LOC106308052, LOC106309832,
LOC106318599, LOC106327602, LOC106340482, LOC106320988, LOC106317911, LOC106296011, TRNAS-GCU, LOC106328853, LOC106330911, LOC106337274, LOC106342015, LOC106342309, orf123, LOC106326870, LOC106312188, LOC106310120, LOC106306095, LOC106342839, LOC106297201, LOC106318613, LOC106344570, LOC106327544, LOC106333355, LOC106315821, LOC106336136,
LOC106332240, LOC106298695, LOC106320695, LOC106340722, LOC106329999, LOC106324952, LOC106296952, LOC106323050, LOC106327013, LOC106302134, LOC106312654, LOC106312102, LOC106313835, LOC106334757, LOC106300710, LOC106292990, LOC106295849, LOC106299818, LOC106324932, LOC106302202, LOC106310492, LOC106294897, LOC106304369, LOC106327215, LOC106319935,
LOC106342203, LOC106299909, LOC106301848, LOC106313142, LOC106320084, LOC106323075, LOC106328009, LOC106327890, LOC106296497, LOC106295771, LOC106303832, LOC106321678, LOC106335885, LOC106312540, LOC106318020, LOC106300317, LOC106299645, LOC106329247, LOC106305488, LOC106341927, LOC106331844, LOC106331482, LOC106335235, LOC106318799, LOC106325081,
LOC106307261, LOC106315054, LOC106337799, LOC106328436, LOC106342508, LOC106323393, LOC106316334, LOC106319345, LOC106294061, LOC106310135, LOC106319761, LOC106325833

Regulon: LOC106324990 targets
Product: dof zinc finger protein DOF5.1
